Amino acid metabolism > glutamate group amino acid biosynthesis > glutamate-derived amino acids > arginine > carbamoyl phosphate synthetase heterodimer > small subunit
Spirodela polyrhiza, MapMan bin assignment (MapMan store resource 545)

Identifier: 4.1.1.2.1.2
Parent bin: Amino acid metabolism > glutamate group amino acid biosynthesis > glutamate-derived amino acids > arginine > carbamoyl phosphate synthetase heterodimer

Genes assigned to this bin (1):
- spipo8g0040100
